GMP biosynthesis in Eudyptula minor

Class: Purine metabolism. Proteins placed by automatic annotation (unreviewed entries).

Sub-pathway: GMP from XMP (L-Gln route)
Step 1 of 1: GMP synthase (glutamine-hydrolyzing) (EC 6.3.5.2). Genes: GMPS (FQV19_0004715, A0A8J4N0D6)
  XMP + L-glutamine + ATP + H2O = GMP + L-glutamate + AMP + diphosphate + 2 H(+) [RHEA:11680]
